Coenzyme A biosynthesis in Nonlabens agnitus

Class: Cofactor biosynthesis. Proteins placed by automatic annotation (unreviewed entries).

Sub-pathway: CoA from (R)-pantothenate
Step 1 of 5: pantothenate kinase (EC 2.7.1.33). Genes: coaX (BST86_09390, A0A2S9WV09)
  (R)-pantothenate + ATP = (R)-4'-phosphopantothenate + ADP + H(+) [RHEA:16373]
Step 3 of 5: phosphopantothenoylcysteine decarboxylase (EC 4.1.1.36); phosphopantothenate--cysteine ligase (CTP) (EC 6.3.2.5). Genes: coaBC (BST86_02930, A0A2S9WRK1)
  N-[(R)-4-phosphopantothenoyl]-L-cysteine + H(+) = (R)-4'-phosphopantetheine + CO2 [RHEA:16793]
  (R)-4'-phosphopantothenate + L-cysteine + CTP = N-[(R)-4-phosphopantothenoyl]-L-cysteine + CMP + diphosphate + H(+) [RHEA:19397]
Step 4 of 5: pantetheine-phosphate adenylyltransferase (EC 2.7.7.3). Genes: coaD (BST86_00695, A0A2S9WQF3)
  (R)-4'-phosphopantetheine + ATP + H(+) = 3'-dephospho-CoA + diphosphate [RHEA:19801]
Step 5 of 5: dephospho-CoA kinase (EC 2.7.1.24). Genes: coaE (BST86_02960, A0A2S9WRL2)
  3'-dephospho-CoA + ATP = ADP + CoA + H(+) [RHEA:18245]
